# Photosynthesis > CAM/C4 photosynthesis > carbon dioxide-bicarbonate equilibrium > beta-type carbonic anhydrase

Organism: Solanum tuberosum
Source: MapMan bin assignment (Mercator4 v7, UniTato)

Genes assigned to this bin (4):
Soltu.DM.02G032930, Soltu.DM.02G010430, Soltu.DM.05G008530, Soltu.DM.09G002010

Identifier: 1.4.1.2
Parent bin: Photosynthesis > CAM/C4 photosynthesis > carbon dioxide-bicarbonate equilibrium
